Entner-Doudoroff pathway in Paracidovorax avenae ATCC 19860

Genome GCF_000176855.2 (Betaproteobacteria); 1 of 1 orthologous groups present.

- Eda, 2-keto-3-deoxy-6-phosphogluconate aldolase (COG0800; EC 4.1.2.14): ACAV_RS12205 (WP_013594883.1, 217 aa), ACAV_RS14355 (WP_013595292.1, 240 aa)
